Citric Acid Cycle in Tatlockia micdadei ATCC 33218
Subsystem of EMBL GEMs Tatlockia micdadei ATCC 33218, a genome-scale metabolic model of Tatlockia micdadei ATCC 33218. It holds 11 reactions and 16 genes.
The model file names no subsystems; reactions are grouped by the subsystem or pathway that their identifiers have in BiGG, VMH, KEGG or MetaCyc, so a group may be only a fragment of its pathway.

1. Oxoglutarate dehydrogenase (dihydrolipoamide S-succinyltransferase), EC 2.3.1.61
   CoA + S Succinyldihydrolipoamide -> Succinyl-CoA + Dihydrolipoamide  (cytosol)
   Genes: WP_045098201.1

2. Succinyl-CoA synthetase (ADP-forming), EC 6.2.1.5
   ATP + CoA + Succinate <-> ADP + Phosphate + Succinyl-CoA  (cytosol)
   Genes: WP_045098202.1 and WP_045098203.1

3. Fumarase, EC 4.2.1.2
   Fumarate + H2O <-> L-Malate  (cytosol)
   Genes: WP_045100337.1 or WP_045100430.1

4. Malate dehydrogenase, EC 1.1.1.37
   L-Malate + NAD+ <-> H+ + NADH + Oxaloacetate  (cytosol)
   Genes: WP_045098576.1

5. Citrate synthase, EC 2.3.3.3
   Acetyl-CoA + H2O + Oxaloacetate -> Citrate + CoA + H+  (cytosol)
   Genes: WP_045099405.1

6. Aconitase, EC 4.2.1.3
   Citrate <-> Isocitrate  (cytosol)
   Genes: WP_045099456.1

7. Aconitase (half-reaction B, Isocitrate hydro-lyase), EC 4.2.1.3
   Cis-Aconitate + H2O <-> Isocitrate  (cytosol)
   Genes: WP_045099205.1 or WP_045099456.1

8. Isocitrate dehydrogenase (NADP), EC 1.1.1.42
   Isocitrate + NADP+ <-> 2-Oxoglutarate + CO2 + NADPH  (cytosol)
   Genes: WP_045099611.1

9. 2-Oxogluterate dehydrogenase, EC 2.3.1.61
   2-Oxoglutarate + CoA + NAD+ -> CO2 + NADH + Succinyl-CoA  (cytosol)
   Genes: WP_045098200.1 and WP_045098201.1 and WP_045099415.1

10. Aconitase (half-reaction A, Citrate hydro-lyase), EC 4.2.1.3
   Citrate <-> Cis-Aconitate + H2O  (cytosol)
   Genes: WP_045099205.1 or WP_045099456.1

11. Succinate dehydrogenase, EC 1.3.5.1
   FADH2 + Fumarate -> FAD + Succinate  (cytosol)
   Genes: WP_045098196.1 and WP_045098197.1 and WP_045098198.1 and WP_045098199.1